Protein glycosylation in Cellulomonas xylanilytica

Class: Protein modification. Proteins placed by automatic annotation (unreviewed entries).

Other members. Genes: CXY01_18760 (A0A510V3I1)
